Organism: Achromobacter pulmonis. Proteins placed by automatic annotation (unreviewed entries).

Member: phenylacetate--CoA ligase (EC 6.2.1.30). Genes: paaF (C1I89_23410, A0A2N8KE82), paaK (LMG26788_02253, A0A6S7D556)
  2-phenylacetate + ATP + CoA = phenylacetyl-CoA + AMP + diphosphate [RHEA:20956]

Pathway: phenylacetate degradation (aromatic compound metabolism) in Achromobacter pulmonis.
